MapMan bin: Coenzyme metabolism > tetrapyrrol biosynthesis > 5-aminolevulinic acid formation > glutamate-1-semialdehyde-2,1-aminomutase
Species: Asparagus officinalis
Database: MapMan bin assignment (PLAZA 5.0)
Identifier: 7.12.1.4
Parent bin: Coenzyme metabolism > tetrapyrrol biosynthesis > 5-aminolevulinic acid formation

Genes assigned to this bin (1):
- evm.TU.AsparagusV1_04.1509.V1.1
